EMBL GEMs Lactobacillus fuchuensis DSM 14340 JCM 11249: Transport
Organism: Lactobacillus fuchuensis DSM 14340 JCM 11249
84 reactions and 42 genes.
The model file names no subsystems; reactions are grouped by the subsystem or pathway that their identifiers have in BiGG, VMH, KEGG or MetaCyc, so a group may be only a fragment of its pathway.

1. 2  hydroxymethyl phenol transport inout via proton symport (2HXMPt6)
   H+ [extracellular space] + 2 Hydroxymethyl phenol [extracellular space] <-> H+ [cytosol] + 2 Hydroxymethyl phenol [cytosol]

2. 2 Phosphoglycolate transport inout via proton symport (2PGLYCt6)
   H+ [extracellular space] + 2-Phosphoglycolate [extracellular space] <-> 2-Phosphoglycolate [cytosol] + H+ [cytosol]

3. L arabinitol transport via passive diffusion (ABTt_1)
   L Arabinitol [extracellular space] <-> L Arabinitol [cytosol]

4. Adenosine transport in via proton symport (ADNt2)
   Adenosine [extracellular space] + H+ [extracellular space] -> Adenosine [cytosol] + H+ [cytosol]
   Genes: cytX

5. L-arabinose transport via proton symport (ARBt2r)
   L-Arabinose [extracellular space] + H+ [extracellular space] <-> L-Arabinose [cytosol] + H+ [cytosol]
   Genes: AC1U0W_RS09440

6. Arbutin transport via PEPPyr PTS (ARBTpts)
   Phosphoenolpyruvate [cytosol] + Arbutin [extracellular space] -> Arbutin 6-phosphate [cytosol] + Pyruvate [cytosol]

7. L aspartate reversible transport via proton symport (ASPt2r)
   L-Aspartate [extracellular space] + H+ [extracellular space] <-> L-Aspartate [cytosol] + H+ [cytosol]
   Genes: AC1U0W_RS10650

8. Oligo-cellulose (6) transport via ABC system (CEL6abc)
   ATP [cytosol] + H2O [cytosol] + Cellulose (n=6 repeating units) [extracellular space] -> ADP [cytosol] + H+ [cytosol] + Phosphate [cytosol] + Cellulose (n=6 repeating units) [cytosol]

9. Cellobiose transport via PEP:Pyr PTS (CELLBpts_1)
   Phosphoenolpyruvate [cytosol] + Cellobiose [extracellular space] -> Pyruvate [periplasm] + 6pgg c [cytosol]
   Genes: AC1U0W_RS00330 or (AC1U0W_RS10235 and WP_035439192.1)

10. Choline transport via ABC system (CHLabc)
   ATP [cytosol] + H2O [cytosol] + Choline [extracellular space] -> ADP [cytosol] + Choline [cytosol] + H+ [cytosol] + Phosphate [cytosol]
   Genes: AC1U0W_RS02155 and AC1U0W_RS02160 and AC1U0W_RS02165 and AC1U0W_RS02150

11. Choline sulfate transport in via ABC system (CHOLSabc_1)
   ATP [cytosol] + H2O [cytosol] + Choline sulfate [extracellular space] -> ADP [cytosol] + H+ [cytosol] + Phosphate [cytosol] + Choline sulfate [cytosol]
   Genes: AC1U0W_RS02155 and AC1U0W_RS02160 and AC1U0W_RS02165 and AC1U0W_RS02150

12. Citrate transport in via Ca complex (CITt14)
   Calcium [extracellular space] + Citrate [extracellular space] + H+ [extracellular space] -> Calcium [cytosol] + Citrate [cytosol] + H+ [cytosol]
   Genes: AC1U0W_RS06105

13. Citrate transport in via Zn complex (CITt15)
   Citrate [extracellular space] + H+ [extracellular space] + Zinc [extracellular space] -> Citrate [cytosol] + H+ [cytosol] + Zinc [cytosol]

14. Cobalt transport via ABC system (COabc)
   ATP [cytosol] + H2O [cytosol] + Co2+ [extracellular space] -> ADP [cytosol] + Co2+ [cytosol] + H+ [cytosol] + Phosphate [cytosol]
   Genes: WP_025083344.1 and AC1U0W_RS00840 and AC1U0W_RS00835

15. L-carnitine transport via ABC system (CRNabc)
   ATP [cytosol] + H2O [cytosol] + L-Carnitine [extracellular space] -> ADP [cytosol] + L-Carnitine [cytosol] + H+ [cytosol] + Phosphate [cytosol]
   Genes: AC1U0W_RS02155 and AC1U0W_RS02160 and AC1U0W_RS02165 and AC1U0W_RS02150

16. Cytosine transport in via proton symport (CSNt2)
   Cytosine [extracellular space] + H+ [extracellular space] -> Cytosine [cytosol] + H+ [cytosol]
   Genes: cytX

17. Diacetyl transport out via proton antiport (DACTt3)
   H+ [extracellular space] + Diacetyl [cytosol] -> H+ [cytosol] + Diacetyl [extracellular space]

18. D-alanine transport via proton symport (DALAt2r)
   D-Alanine [extracellular space] + H+ [extracellular space] <-> D-Alanine [cytosol] + H+ [cytosol]
   Genes: AC1U0W_RS07135

19. Dodecanoate transport via proton symport (DDCAt2pp)
   Dodecanoate (n-C12:0) [periplasm] + H+ [periplasm] -> Dodecanoate (n-C12:0) [cytosol] + H+ [cytosol]

20. Dextrin transport in via proton symport (DEXTRINt2)
   H+ [extracellular space] + Dextrin [extracellular space] -> H+ [cytosol] + Dextrin [cytosol]

21. Dihydroxyacetone transport via facilitated diffusion (DHAt)
   Dihydroxyacetone [extracellular space] <-> Dihydroxyacetone [cytosol]

22. D-serine transport via proton symport (DSERt2)
   H+ [extracellular space] + D-Serine [extracellular space] <-> H+ [cytosol] + D-Serine [cytosol]
   Genes: AC1U0W_RS07135

23. Iron (II) transport via ABC system (FE2abc)
   ATP [cytosol] + H2O [cytosol] + Fe2+ [extracellular space] -> ADP [cytosol] + Fe2+ [cytosol] + H+ [cytosol] + Phosphate [cytosol]
   Genes: ychF

24. Ferric iron uptake, plasma membrane (FE3t)
   Fe3+ [extracellular space] -> Fe3+ [cytosol]

25. Folate transport via proton simport (FOLt)
   H+ [extracellular space] + Folate [extracellular space] <-> H+ [cytosol] + Folate [cytosol]

26. D-fructose transport via PEP:Pyr PTS (FRUpts)
   Phosphoenolpyruvate [cytosol] + D-Fructose [extracellular space] -> D-Fructose 1-phosphate [cytosol] + Pyruvate [cytosol]
   Genes: WP_025082367.1

27. D galactose transport in via proton symport (GALt2)
   D-Galactose [extracellular space] + H+ [extracellular space] -> D-Galactose [cytosol] + H+ [cytosol]
   Genes: AC1U0W_RS09440

28. Gamma butyrobetaine transport in via ABC system (GBBTNabc)
   ATP [cytosol] + H2O [cytosol] + Gamma-butyrobetaine [extracellular space] -> ADP [cytosol] + Gamma-butyrobetaine [cytosol] + H+ [cytosol] + Phosphate [cytosol]
   Genes: AC1U0W_RS02155 and AC1U0W_RS02160 and AC1U0W_RS02165 and AC1U0W_RS02150

29. D gluconate transport via proton symport (GLCNt2ir)
   H+ [extracellular space] + D Gluconate [extracellular space] -> H+ [cytosol] + D Gluconate [cytosol]
   Genes: WP_025082645.1

30. D-gluconate transport via proton symport, reversible (GLCNt2r)
   D-Gluconate [extracellular space] + H+ [extracellular space] <-> D-Gluconate [cytosol] + H+ [cytosol]
   Genes: WP_025082645.1

31. D-glucose transport via PEP:Pyr PTS (GLCpts)
   Phosphoenolpyruvate [cytosol] + D-Glucose [extracellular space] -> D-Glucose 6-phosphate [cytosol] + Pyruvate [cytosol]
   Genes: (AC1U0W_RS06215 and WP_025083539.1) or (AC1U0W_RS06215 and WP_025083539.1 and WP_025083540.1)

32. L-glutamate transport via ABC system (GLUabc), EC 3.6.3.21
   ATP [cytosol] + H2O [cytosol] + L-Glutamate [extracellular space] -> ADP [cytosol] + L-Glutamate [cytosol] + H+ [cytosol] + Phosphate [cytosol]
   Genes: AC1U0W_RS08530 and WP_035438754.1

33. L glutamate transport via proton symport  reversible (GLUt2r)
   L-Glutamate [extracellular space] + H+ [extracellular space] <-> L-Glutamate [cytosol] + H+ [cytosol]
   Genes: AC1U0W_RS10650

34. Glucan transport via ATP transporter (GLUCAN2abc)
   ATP [cytosol] + H2O [cytosol] + Beta-1,3/1,4-glucan (Barley, n=6, Glc beta1->3,4 Glc) [extracellular space] -> ADP [cytosol] + H+ [cytosol] + Phosphate [cytosol] + Beta-1,3/1,4-glucan (Barley, n=6, Glc beta1->3,4 Glc) [cytosol]

35. Glucan transport via ATP transporter (GLUCANabc)
   ATP [cytosol] + H2O [cytosol] + Beta-1,3/1,4-glucan (Barley, n=4, Glc beta1->3,4 Glc) [extracellular space] -> ADP [cytosol] + H+ [cytosol] + Phosphate [cytosol] + Beta-1,3/1,4-glucan (Barley, n=4, Glc beta1->3,4 Glc) [cytosol]

36. Na+/glutamate symport (GLUt4)
   L-Glutamate [extracellular space] + Sodium [extracellular space] -> L-Glutamate [cytosol] + Sodium [cytosol]
   Genes: WP_025082923.1 or AC1U0W_RS10650

37. Glycine betaine transport via ABC system (GLYBabc)
   ATP [cytosol] + H2O [cytosol] + Glycine betaine [extracellular space] -> ADP [cytosol] + Glycine betaine [cytosol] + H+ [cytosol] + Phosphate [cytosol]
   Genes: AC1U0W_RS02155 and AC1U0W_RS02160 and AC1U0W_RS02165 and AC1U0W_RS02150

38. Glycine betaine transport via proton symport, reversible (GLYBt2r)
   Glycine betaine [extracellular space] + H+ [extracellular space] <-> Glycine betaine [cytosol] + H+ [cytosol]

39. Glycerol transport via uniport (facilitated diffusion) (GLYCt1)
   Glycerol [extracellular space] -> Glycerol [cytosol]
   Genes: AC1U0W_RS09795

40. Hexadecanoate transport via proton symport (HDCAt2pp)
   H+ [periplasm] + Hexadecanoate (n-C16:0) [periplasm] -> H+ [cytosol] + Hexadecanoate (n-C16:0) [cytosol]

41. L-histidine transport via ABC system (HISabc), EC 3.6.3.21
   ATP [cytosol] + H2O [cytosol] + L-Histidine [extracellular space] -> ADP [cytosol] + H+ [cytosol] + L-Histidine [cytosol] + Phosphate [cytosol]

42. Hydroquinone transport inout via proton symport (HQNt6)
   H+ [extracellular space] + Hydroquinone [extracellular space] <-> H+ [cytosol] + Hydroquinone [cytosol]

43. Inosine transport in via proton symport (INSt2)
   H+ [extracellular space] + Inosine [extracellular space] -> H+ [cytosol] + Inosine [cytosol]
   Genes: cytX

44. Inositol transport in via proton symport (INSTt2)
   H+ [extracellular space] + Myo-Inositol [extracellular space] <-> H+ [cytosol] + Myo-Inositol [cytosol]
   Genes: WP_051552843.1

45. Potassium transport via uniport (facilitated diffusion) (Kt1)
   Potassium [extracellular space] -> Potassium [cytosol]

46. Lactose transport via PEP:Pyr PTS (LACpts)
   Phosphoenolpyruvate [cytosol] + Lactose [extracellular space] -> Pyruvate [cytosol] + Lactose-6-phosphate [cytosol]

47. Lactose transport via ABC system (import) (LCTSabc)
   ATP [cytosol] + H2O [cytosol] + Lactose [extracellular space] -> ADP [cytosol] + H+ [cytosol] + Lactose [cytosol] + Phosphate [cytosol]

48. L leucine reversible transport via proton symport (LEUt2r)
   H+ [extracellular space] + L-Leucine [extracellular space] <-> H+ [cytosol] + L-Leucine [cytosol]

49. Laminoribiose transport via ABC-transporter (LMN2abc)
   ATP [cytosol] + H2O [cytosol] + Laminaribiose [extracellular space] -> ADP [cytosol] + H+ [cytosol] + Phosphate [cytosol] + Laminaribiose [cytosol]

50. MALTHPabc
   ATP [cytosol] + H2O [cytosol] + Maltoheptaose [extracellular space] -> ADP [cytosol] + H+ [cytosol] + Maltoheptaose [cytosol] + Phosphate [cytosol]

51. Maltohexaose transport via ABC system (MALTHXabc)
   ATP [cytosol] + H2O [cytosol] + Maltohexaose [extracellular space] -> ADP [cytosol] + H+ [cytosol] + Maltohexaose [cytosol] + Phosphate [cytosol]

52. D-mannose transport via PEP:Pyr PTS (MANpts)
   Phosphoenolpyruvate [cytosol] + D-Mannose [extracellular space] -> D-Mannose 6-phosphate [cytosol] + Pyruvate [cytosol]
   Genes: AC1U0W_RS00600

53. L-methionine transport via ABC system (METabc)
   ATP [cytosol] + H2O [cytosol] + L-Methionine [extracellular space] -> ADP [cytosol] + H+ [cytosol] + L-Methionine [cytosol] + Phosphate [cytosol]
   Genes: WP_025083224.1 and WP_025083225.1 and WP_035439040.1

54. L methionine S oxide transport via ABC system (METSabc)
   ATP [cytosol] + H2O [cytosol] + L Methionine S oxide [extracellular space] -> ADP [cytosol] + H+ [cytosol] + Phosphate [cytosol] + L Methionine S oxide [cytosol]
   Genes: WP_025083224.1 and WP_025083225.1 and WP_035439040.1

55. L methionine R oxide transport via ABC system (METSRabc)
   ATP [cytosol] + H2O [cytosol] + L methionine R oxide [extracellular space] -> ADP [cytosol] + H+ [cytosol] + Phosphate [cytosol] + L methionine R oxide [cytosol]
   Genes: WP_025083224.1 and WP_025083225.1 and WP_035439040.1

56. Magnesium transport via ABC system (MG2abc), EC 3.6.3.2
   ATP [cytosol] + H2O [cytosol] + Magnesium [extracellular space] -> ADP [cytosol] + H+ [cytosol] + Magnesium [cytosol] + Phosphate [cytosol]
   Genes: WP_025082763.1

57. Manganese transport in via proton symport (MNt2)
   H+ [extracellular space] + Mn2+ [extracellular space] -> H+ [cytosol] + Mn2+ [cytosol]
   Genes: WP_025082647.1

58. Sodium proton antiporter (H:NA is 2) (NAt3_2)
   Sodium [cytosol] + 2 H+ [extracellular space] -> 2 H+ [cytosol] + Sodium [extracellular space]
   Genes: WP_025083656.1

59. O-antigen unit (O5) translocase (OAO5t3pp)
   H+ [periplasm] + Undecaprenyl diphosphate galactose-rhamnose-mannose-abequose-acetyl [cytosol] -> H+ [cytosol] + Undecaprenyl diphosphate galactose-rhamnose-mannose-abequose-acetyl [periplasm]

60. O-antigen unit (O5) translocase (OAO5t3ex)
   Undecaprenyl diphosphate galactose-rhamnose-mannose-abequose-acetyl [periplasm] -> Undecaprenyl diphosphate galactose-rhamnose-mannose-abequose-acetyl [extracellular space]

61. Octadecanoate transport via proton symport (OCDCAt2pp)
   H+ [periplasm] + Octadecanoate (n-C18:0) [periplasm] -> H+ [cytosol] + Octadecanoate (n-C18:0) [cytosol]

62. Octadecenoate transport via proton symport (OCDCEAt2pp)
   H+ [periplasm] + Octadecenoate (n-C18:1) [periplasm] -> H+ [cytosol] + Octadecenoate (n-C18:1) [cytosol]

63. Pdima translocase (PDIMAT)
   Phthiocerol dimycocerosate A (Mtb) [cytosol] -> Phthiocerol dimycocerosate A (Mtb) [extracellular space]

64. L phenylalanine reversible transport via proton symport (PHEt2r)
   H+ [extracellular space] + L-Phenylalanine [extracellular space] <-> H+ [cytosol] + L-Phenylalanine [cytosol]

65. Phosphate transport via ABC system (PIabc), EC 3.6.3.27
   ATP [cytosol] + H2O [cytosol] + Phosphate [extracellular space] -> ADP [cytosol] + H+ [cytosol] + 2 Phosphate [cytosol]
   Genes: pstB or (AC1U0W_RS01055 and pstC and pstA and pstB)

66. Riboflavin transport in via proton symport (RIBFLVt2)
   H+ [extracellular space] + Riboflavin [extracellular space] -> H+ [cytosol] + Riboflavin [cytosol]
   Genes: AC1U0W_RS08390

67. L serine reversible transport via proton symport (SERt2r)
   H+ [extracellular space] + L-Serine [extracellular space] <-> H+ [cytosol] + L-Serine [cytosol]
   Genes: AC1U0W_RS07135

68. Sulfur diffusion (St)
   Sulfur [extracellular space] <-> Sulfur [cytosol]
   Genes: none (spontaneous)

69. Tartrate/succinate antiporter (TARTRt7)
   Succinate [cytosol] + L-tartrate [extracellular space] <-> L-tartrate [cytosol] + Succinate [extracellular space]

70. Trehalose transport via PEP:Pyr PTS (TREpts), EC 2.7.1.69
   Phosphoenolpyruvate [cytosol] + Trehalose [extracellular space] -> Pyruvate [cytosol] + Alpha,alpha'-Trehalose 6-phosphate [cytosol]

71. L tryptophan reversible transport via proton symport (TRPt2r)
   H+ [extracellular space] + L-Tryptophan [extracellular space] <-> H+ [cytosol] + L-Tryptophan [cytosol]

72. Tetradecanoate transport via proton symport (TTDCAt2pp)
   H+ [periplasm] + Tetradecanoate (n-C14:0) [periplasm] -> H+ [cytosol] + Tetradecanoate (n-C14:0) [cytosol]

73. L tyrosine reversible transport via proton symport (TYRt2r)
   H+ [extracellular space] + L-Tyrosine [extracellular space] <-> H+ [cytosol] + L-Tyrosine [cytosol]

74. Uracil transport in via proton symport (URAt2)
   H+ [extracellular space] + Uracil [extracellular space] -> H+ [cytosol] + Uracil [cytosol]
   Genes: uraA

75. Urate permease (URATEt_1)
   H+ [extracellular space] + Urate [extracellular space] <-> H+ [cytosol] + Urate [cytosol]
   Genes: AC1U0W_RS02260

76. L-valine transport via ABC system (VALabc)
   ATP [cytosol] + H2O [cytosol] + L-Valine [extracellular space] -> ADP [cytosol] + H+ [cytosol] + Phosphate [cytosol] + L-Valine [cytosol]

77. L valine reversible transport via proton symport (VALt2r)
   H+ [extracellular space] + L-Valine [extracellular space] <-> H+ [cytosol] + L-Valine [cytosol]

78. Xanthine transport in via proton symport (XANt2)
   H+ [extracellular space] + Xanthine [extracellular space] -> H+ [cytosol] + Xanthine [cytosol]
   Genes: AC1U0W_RS00665 or AC1U0W_RS02260

79. Xylotriose ABC transport (XYL3abc)
   ATP [cytosol] + H2O [cytosol] + Xylotriose [extracellular space] -> ADP [cytosol] + H+ [cytosol] + Phosphate [cytosol] + Xylotriose [cytosol]

80. Xylobiose ABC transport (XYLBabc)
   ATP [cytosol] + H2O [cytosol] + Xylobiose [extracellular space] -> ADP [cytosol] + H+ [cytosol] + Phosphate [cytosol] + Xylobiose [cytosol]

81. D-xylose transport in via proton symport (XYLt2)
   H+ [extracellular space] + D-Xylose [extracellular space] -> H+ [cytosol] + D-Xylose [cytosol]
   Genes: AC1U0W_RS09440

82. Zinc transport via ABC system (ZNabc), EC 3.6.3.5
   ATP [cytosol] + H2O [cytosol] + Zinc [extracellular space] -> ADP [cytosol] + H+ [cytosol] + Phosphate [cytosol] + Zinc [cytosol]

83. Copper transport via ABC system (Cuabc), EC 3.6.3.4
   ATP [cytosol] + H2O [cytosol] + Cu2+ [extracellular space] -> ADP [cytosol] + Cu2+ [cytosol] + H+ [cytosol] + Phosphate [cytosol]

84. Copper export via ATPase (Cut1), EC 3.6.3.4
   ATP [cytosol] + Cu2+ [cytosol] + H2O [cytosol] -> ADP [cytosol] + H+ [cytosol] + Phosphate [cytosol] + Cu2+ [extracellular space]
   Genes: WP_051552824.1

Genes: cytX, AC1U0W_RS09440, AC1U0W_RS10650, AC1U0W_RS00330, AC1U0W_RS10235, WP_035439192.1, AC1U0W_RS02155, AC1U0W_RS02160, AC1U0W_RS02165, AC1U0W_RS02150, AC1U0W_RS06105, WP_025083344.1, AC1U0W_RS00840, AC1U0W_RS00835, WP_051552824.1, AC1U0W_RS07135, ychF, WP_025082367.1, WP_025082645.1, AC1U0W_RS06215, WP_025083539.1, WP_025083540.1, AC1U0W_RS08530, WP_035438754.1, WP_025082923.1, AC1U0W_RS09795, WP_051552843.1, AC1U0W_RS00600, WP_025083224.1, WP_025083225.1, WP_035439040.1, WP_025082763.1, WP_025082647.1, WP_025083656.1, pstB, AC1U0W_RS01055, pstC, pstA, AC1U0W_RS08390, uraA, AC1U0W_RS02260, AC1U0W_RS00665